EMBL GEMs Oceanibacterium hippocampi CECT 7691: Glycine, serine and threonine metabolism
Organism: Oceanibacterium hippocampi CECT 7691
3 reactions and 5 genes.
The model file names no subsystems; reactions are grouped by the subsystem or pathway that their identifiers have in BiGG, VMH, KEGG or MetaCyc, so a group may be only a fragment of its pathway.

- Betaine aldehyde + H2O + NAD+ → Glycine betaine + 2 H+ + NADH in the cytosol. Betaine-aldehyde dehydrogenase (EC 1.2.1.8), encoded by WP_085882469.1 or WP_085884168.1.
- Glycine + H+ + Lipoylprotein → CO2 + S Aminomethyldihydrolipoylprotein in the cytosol. Glycine-cleavage complex (EC 1.4.4.2), encoded by WP_085882526.1 and WP_085882527.1 and WP_085882528.1.
- NAD+ + Dihydrolipoyl carrier protein LarG → H+ + NADH + Lipoyl carrier protein LarG in the cytosol. Dihydrolipoamide dehydrogenase, no gene assigned.